AMP biosynthesis via salvage pathway in Pocillopora damicornis

Class: Purine metabolism. Proteins placed by automatic annotation (unreviewed entries).

Sub-pathway: AMP from adenine
Step 1 of 1: adenine phosphoribosyltransferase (EC 2.4.2.7). Genes: pdam_00017012 (A0A3M6V2Q4)
  AMP + diphosphate = 5-phospho-alpha-D-ribose 1-diphosphate + adenine [RHEA:16609]

Sub-pathway: AMP from adenosine
Step 1 of 1: adenosine kinase (EC 2.7.1.20). Genes: pdam_00011512 (A0A3M6TUG2)
  adenosine + ATP = AMP + ADP + H(+) [RHEA:20824]
